MapMan bin: Chromatin organisation > nucleosome remodeling > SWI/SNF chromatin remodeling complexes > BAF-type modules > component AN3/GIF
Species: Magnolia biondii
Database: MapMan bin assignment (PLAZA 5.0)
Identifier: 12.4.1.2.1
Parent bin: Chromatin organisation > nucleosome remodeling > SWI/SNF chromatin remodeling complexes > BAF-type modules

Genes assigned to this bin (4):
- MBI06_g06410_MAGBIO
- MBI07_g07332_MAGBIO
- MBI11_g40181_MAGBIO
- MBI04_g10916_MAGBIO
